acetate and ATP formation from acetyl-CoA I

Organism: Rhodobacter sphaeroides 2.4.1
Source: GCF_000012905Cyc 28.1 (computationally predicted pathway/genome database)

Identifier: PWY0-1312
Synonyms: acetic acid formation from acetyl-CoA I
Pathway class: Fermentation to Acetate
Part of: superpathway of acetate utilization and formation; pyruvate fermentation to acetate IV
Evidence: computational

Reaction steps:
1. phosphate + acetyl-CoA <=> acetyl phosphate + coenzyme A (EC 2.3.1.8; PHOSACETYLTRANS-RXN)
   enzyme: phosphate acetyltransferase, encoded by RSP_1593, RSP_1217, RSP_1255
   enzyme: phosphotransacetylase, encoded by pta (RSP_4009)
2. ADP + acetyl phosphate => ATP + acetate (EC 2.7.2.15, 2.7.2.1; ACETATEKIN-RXN)
   enzyme: putative acetate kinase (acetokinase), encoded by RSP_1254

Genes (5): RSP_1593, RSP_1217, RSP_1255, pta, RSP_1254
